L-arginine degradation via AST pathway in Chitinibacter fontanus

Class: Amino-acid degradation. Proteins placed by automatic annotation (unreviewed entries).

Sub-pathway: L-glutamate and succinate from L-arginine
Step 2 of 5: N-succinylarginine dihydrolase (EC 3.5.3.23). Genes: astB (HZU75_00330, A0A7D5ZE28)
  N(2)-succinyl-L-arginine + 2 H2O + 2 H(+) = N(2)-succinyl-L-ornithine + 2 NH4(+) + CO2 [RHEA:19533]
Step 4 of 5: succinylglutamate-semialdehyde dehydrogenase (EC 1.2.1.71). Genes: astD (HZU75_00335, A0A7D5ZG89)
  N-succinyl-L-glutamate 5-semialdehyde + NAD(+) + H2O = N-succinyl-L-glutamate + NADH + 2 H(+) [RHEA:10812]
Step 5 of 5: succinylglutamate desuccinylase (EC 3.5.1.96). Genes: astE (HZU75_00325, A0A7D5ZCQ0)
  N-succinyl-L-glutamate + H2O = L-glutamate + succinate [RHEA:15169]
